Pathway: Cysteine and methionine metabolism - Neurospora crassa
KEGG pathway ncr00270
Organism: Neurospora crassa (Eukaryotes > Fungi > Ascomycetes > Sordariomycetes)
Projected from a reference pathway through KEGG orthologs, so not all of it need apply to this organism.
Class: Metabolism > Amino acid metabolism

Cysteine and methionine are sulfur-containing amino acids. Cysteine is synthesized from serine through different pathways in different organism groups. In bacteria and plants, cysteine is converted from serine (via acetylserine) by transfer of hydrogen sulfide. In animals, methionine-derived homocysteine is used as sulfur source and its condensation product with serine (cystathionine) is converted to cysteine. Cysteine is metabolized to pyruvate in multiple routes. Methionine is an essential amino acid, which animals cannot synthesize. In bacteria and plants, methionine is synthesized from aspartate. S-Adenosylmethionine (SAM), synthesized from methionine and ATP, is a methyl group donor in many important transfer reactions including DNA methylation for regulation of gene expression. SAM may also be used to regenerate methionine in the methionine salvage pathway.

Methionine biosynthesis, aspartate => homoserine => methionine (module M00017, complete in this genome)
1. L-Aspartate => 4-Phospho-L-aspartate. ATP + L-Aspartate <=> ADP + 4-Phospho-L-aspartate (R00480, EC 2.7.2.4). Catalysed by aspartate kinase: NCU04118.
2. 4-Phospho-L-aspartate => L-Aspartate 4-semialdehyde. L-Aspartate 4-semialdehyde + Orthophosphate + NADP+ <=> 4-Phospho-L-aspartate + NADPH + H+ (R02291, EC 1.2.1.11). Catalysed by aspartate-semialdehyde dehydrogenase: hom-1 (NCU00554).
3. L-Aspartate 4-semialdehyde <=> L-Homoserine. L-Homoserine + NAD+ <=> L-Aspartate 4-semialdehyde + NADH + H+ (R01773, EC 1.1.1.3). Catalysed by homoserine dehydrogenase: NCU03935. Alternatively: L-Homoserine + NADP+ <=> L-Aspartate 4-semialdehyde + NADPH + H+ (R01775, EC 1.1.1.3). Catalysed by homoserine dehydrogenase: NCU03935.
4. L-Homoserine <=> O-Succinyl-L-homoserine. Succinyl-CoA + L-Homoserine <=> CoA + O-Succinyl-L-homoserine (R01777, EC 2.3.1.46). Catalysed by homoserine O-acetyltransferase/O-succinyltransferase: met-5 (NCU07001).
5. O-Succinyl-L-homoserine => L-Cystathionine. O-Succinyl-L-homoserine + L-Cysteine <=> L-Cystathionine + Succinate (R03260, EC 2.5.1.48). Catalysed by cystathionine gamma-synthase: met-7 (NCU02430), NCU05093, NCU08117.
6. From the product of step 3: L-Homoserine => O-Phospho-L-homoserine. ATP + L-Homoserine <=> ADP + O-Phospho-L-homoserine (R01771, EC 2.7.1.39). Catalysed by homoserine kinase: thr-4 (NCU04277).
7. O-Phospho-L-homoserine => L-Cystathionine. Reaction R13363. No gene is listed for this step.
8. L-Cystathionine => L-Homocysteine. L-Cystathionine + H2O <=> L-Homocysteine + Ammonia + Pyruvate (R01286, EC 4.4.1.13). Catalysed by cysteine-S-conjugate beta-lyase: NCU07987.
9. L-Homocysteine => L-Methionine. 5-Methyltetrahydropteroyltri-L-glutamate + L-Homocysteine <=> Tetrahydropteroyltri-L-glutamate + L-Methionine (R04405, EC 2.1.1.14). Catalysed by 5-methyltetrahydropteroyltriglutamate--homocysteine methyltransferase: met-8 (NCU06512).

Methionine salvage pathway (module M00034, complete in this genome)
1. L-Methionine => S-Adenosyl-L-methionine. Orthophosphate + Diphosphate + S-Adenosyl-L-methionine <=> ATP + L-Methionine + H2O (R00177, EC 2.5.1.6). Catalysed by S-adenosylmethionine synthetase: eth-1 (NCU02657).
2. S-Adenosyl-L-methionine => S-Adenosylmethioninamine. S-Adenosyl-L-methionine + H+ <=> S-Adenosylmethioninamine + CO2 (R00178, EC 4.1.1.50). Catalysed by S-adenosylmethionine decarboxylase: spe-2 (NCU01083).
3. S-Adenosylmethioninamine => 5'-Methylthioadenosine. S-Adenosylmethioninamine + Putrescine <=> 5'-Methylthioadenosine + Spermidine (R01920, EC 2.5.1.16). Catalysed by spermidine synthase: spe-3 (NCU06727).
4. 5'-Methylthioadenosine => 5-Methylthio-D-ribose. Reaction R01401. No gene is listed for this step.
5. 5-Methylthio-D-ribose => S-Methyl-5-thio-D-ribose 1-phosphate. Reaction R04143. No gene is listed for this step.
- Alternative to steps 4-5: 5'-Methylthioadenosine => S-Methyl-5-thio-D-ribose 1-phosphate. 5'-Methylthioadenosine + Orthophosphate <=> Adenine + S-Methyl-5-thio-D-ribose 1-phosphate (R01402, EC 2.4.2.28). Catalysed by 5'-methylthioadenosine phosphorylase: nic-7 (NCU03963).
6. S-Methyl-5-thio-D-ribose 1-phosphate <=> S-Methyl-5-thio-D-ribulose 1-phosphate (R04420, EC 5.3.1.23). Catalysed by methylthioribose-1-phosphate isomerase: NCU02226.
7. S-Methyl-5-thio-D-ribulose 1-phosphate => 2,3-Diketo-5-methylthiopentyl-1-phosphate. S-Methyl-5-thio-D-ribulose 1-phosphate <=> 2,3-Diketo-5-methylthiopentyl-1-phosphate + H2O (R07392, EC 4.2.1.109). Catalysed by methylthioribulose-1-phosphate dehydratase: NCU09264.
8. 2,3-Diketo-5-methylthiopentyl-1-phosphate => 2-Hydroxy-3-keto-5-methylthiopentenyl-1-phosphate. Reaction R07393. No gene is listed for this step.
9. 2-Hydroxy-3-keto-5-methylthiopentenyl-1-phosphate => 1,2-Dihydroxy-5-(methylthio)pent-1-en-3-one. Reaction R07394. No gene is listed for this step.
- Alternative to steps 8-9: 2,3-Diketo-5-methylthiopentyl-1-phosphate => 1,2-Dihydroxy-5-(methylthio)pent-1-en-3-one. 2,3-Diketo-5-methylthiopentyl-1-phosphate + H2O <=> 1,2-Dihydroxy-5-(methylthio)pent-1-en-3-one + Orthophosphate (R07395, EC 3.1.3.77). Catalysed by enolase-phosphatase E1: NCU06228.
10. 1,2-Dihydroxy-5-(methylthio)pent-1-en-3-one => 4-Methylthio-2-oxobutanoic acid. 1,2-Dihydroxy-5-(methylthio)pent-1-en-3-one + Oxygen <=> 4-Methylthio-2-oxobutanoic acid + Formate (R07364, EC 1.13.11.54). Catalysed by 1,2-dihydroxy-3-keto-5-methylthiopentene dioxygenase: NCU00147.
11. 4-Methylthio-2-oxobutanoic acid => L-Methionine. Reaction R07396 or R12507. No gene is listed for this step.

Methionine degradation (module M00035, complete in this genome)
1. L-Methionine => S-Adenosyl-L-methionine. Reaction R00177 (eth-1), as in step 1 of module M00034.
2. S-Adenosyl-L-methionine => S-Adenosyl-L-homocysteine. S-Adenosyl-L-methionine + DNA cytosine <=> S-Adenosyl-L-homocysteine + 5-Methylcytosine in DNA (R04858, EC 2.1.1.37). Catalysed by DNA (cytosine-5)-methyltransferase 1: rid-1 (NCU02034), dim-2 (NCU02247).
3. S-Adenosyl-L-homocysteine => L-Homocysteine. S-Adenosyl-L-homocysteine + H2O <=> Adenosine + L-Homocysteine (R00192, EC 3.13.2.1). Catalysed by adenosylhomocysteinase: cys-18 (NCU07930).
4. L-Serine + L-Homocysteine => L-Cystathionine. L-Serine + L-Homocysteine <=> L-Cystathionine + H2O (R01290, EC 4.2.1.22). Catalysed by cystathionine beta-synthase: NCU08216.

Further reactions
- L-Cystathionine <=> L-Cysteine. L-Cystathionine + H2O <=> L-Cysteine + Ammonia + 2-Oxobutanoate (R01001, EC 4.4.1.1). Catalysed by cystathionine gamma-lyase: cys-16 (NCU09230).
- O-Acetyl-L-serine + Hydrogen sulfide => L-Cysteine. O-Acetyl-L-serine + Hydrogen sulfide <=> L-Cysteine + Acetate (R00897, EC 2.5.1.47). Catalysed by cysteine synthase: cys-12 (NCU02564), cys-17 (NCU06452); O-acetylhomoserine/O-acetylserine sulfhydrylase: NCU01652.
- 4-Methylthio-2-oxobutanoic acid => L-Methionine. L-Methionine + H2O + Oxygen <=> 4-Methylthio-2-oxobutanoic acid + Ammonia + Hydrogen peroxide (R00648, EC 1.4.3.2). Catalysed by L-amino-acid oxidase: lao (NCU01066).
- 1,2-Dihydroxy-5-(methylthio)pent-1-en-3-one => 3-(Methylthio)propanoate. 1,2-Dihydroxy-5-(methylthio)pent-1-en-3-one + Oxygen <=> 3-(Methylthio)propanoate + Formate + CO (R07363, EC 1.13.11.53). Catalysed by 1,2-dihydroxy-3-keto-5-methylthiopentene dioxygenase: NCU00147.
- L-Homocysteine => L-Methionine. S-Methyl-L-methionine + L-Homocysteine <=> 2 L-Methionine (R11063, EC 2.1.1.10). Catalysed by homocysteine S-methyltransferase: NCU00799.
- L-Homoserine => O-Acetyl-L-homoserine. Acetyl-CoA + L-Homoserine <=> CoA + O-Acetyl-L-homoserine (R01776, EC 2.3.1.31). Catalysed by homoserine O-acetyltransferase/O-succinyltransferase: met-5.
- O-Acetyl-L-homoserine => L-Homocysteine. O-Acetyl-L-homoserine + Thiosulfate + Thioredoxin + H+ <=> L-Homocysteine + Sulfite + Thioredoxin disulfide + Acetate (R02026). Catalysed by cystathionine gamma-synthase: met-7, NCU05093, NCU08117.
- O-Acetyl-L-homoserine => L-Cystathionine. O-Acetyl-L-homoserine + L-Cysteine <=> L-Cystathionine + Acetate (R03217, EC 2.5.1.48). Catalysed by cystathionine gamma-synthase: met-7, NCU05093, NCU08117.
- O-Succinyl-L-homoserine => 2-Oxobutanoate. O-Succinyl-L-homoserine + H2O <=> 2-Oxobutanoate + Succinate + Ammonia (R00999, EC 2.5.1.48). Catalysed by cystathionine gamma-synthase: met-7, NCU05093, NCU08117.
- 2-Oxobutanoate <=> (S)-2-Aminobutanoate. (S)-2-Aminobutanoate + 2-Oxoglutarate <=> 2-Oxobutanoate + L-Glutamate (R10991, EC 2.6.1.42). Catalysed by branched-chain amino acid aminotransferase: NCU00792, NCU04292, ilv-6 (NCU04754).
- (S)-2-Aminobutanoate => gamma-L-Glutamyl-L-2-aminobutyrate. ATP + L-Glutamate + (S)-2-Aminobutanoate <=> ADP + Orthophosphate + gamma-L-Glutamyl-L-2-aminobutyrate (R10993, EC 6.3.2.2). Catalysed by glutamate---cysteine ligase catalytic subunit: NCU01157; glutamate---cysteine ligase regulatory subunit: NCU04596.
- gamma-L-Glutamyl-L-2-aminobutyrate => Ophthalmate. ATP + gamma-L-Glutamyl-L-2-aminobutyrate + Glycine <=> ADP + Orthophosphate + Ophthalmate (R10994, EC 6.3.2.3). Catalysed by glutathione synthase: NCU06191.
- O-Succinyl-L-homoserine => L-Homocysteine. O-Succinyl-L-homoserine + Hydrogen sulfide <=> L-Homocysteine + Succinate (R01288, EC 2.5.1.48). Catalysed by cystathionine gamma-synthase: met-7, NCU05093, NCU08117.
- L-Cysteine <=> Pyruvate. L-Cysteine + H2O <=> Hydrogen sulfide + Pyruvate + Ammonia (R00782, EC 4.4.1.1, 4.4.1.13). Catalysed by cystathionine gamma-lyase: cys-16; cysteine-S-conjugate beta-lyase: NCU07987.
- L-Cysteine => 3-Sulfino-L-alanine. L-Cysteine + Oxygen <=> 3-Sulfino-L-alanine (R00893, EC 1.13.11.20). Catalysed by cysteine dioxygenase: NCU06625.
- 3-Sulfino-L-alanine => 3-Sulfinylpyruvate. 3-Sulfino-L-alanine + 2-Oxoglutarate <=> 3-Sulfinylpyruvate + L-Glutamate (R02619, EC 2.6.1.1). Catalysed by aspartate aminotransferase, cytoplasmic: NCU07941; aspartate aminotransferase, mitochondrial: NCU08411.
- Mercaptopyruvate => 3-Mercaptolactate. 3-Mercaptolactate + NAD+ <=> Mercaptopyruvate + NADH + H+ (R03104, EC 1.1.1.27). Catalysed by L-lactate dehydrogenase: tca-17 (NCU00720).
- Mercaptopyruvate => Pyruvate. Mercaptopyruvate + Thioredoxin <=> Hydrogen sulfide + Pyruvate + Thioredoxin disulfide (R03105, EC 2.8.1.2). Catalysed by thiosulfate/3-mercaptopyruvate sulfurtransferase: NCU06017.
- L-Cysteine <=> Mercaptopyruvate. L-Cysteine + 2-Oxoglutarate <=> Mercaptopyruvate + Glutamate (R00896, EC 2.6.1.1). Catalysed by aspartate aminotransferase, cytoplasmic: NCU07941; aspartate aminotransferase, mitochondrial: NCU08411.
- L-Cysteate <=> 3-Sulfopyruvate. L-Cysteate + 2-Oxoglutarate <=> 3-Sulfopyruvate + L-Glutamate (R02433, EC 2.6.1.1). Catalysed by aspartate aminotransferase, cytoplasmic: NCU07941; aspartate aminotransferase, mitochondrial: NCU08411.
- L-Cystine => Thiocysteine. L-Cystine + H2O <=> Pyruvate + Ammonia + Thiocysteine (R02408, EC 4.4.1.1, 4.4.1.13). Catalysed by cystathionine gamma-lyase: cys-16; cysteine-S-conjugate beta-lyase: NCU07987.
- L-Serine => Dehydroalanine. L-Serine <=> Dehydroalanine + H2O (R00590, EC 4.3.1.17). Catalysed by L-serine/L-threonine ammonia-lyase: NCU03761.
- O-Phospho-L-serine <=> 3-Phosphonooxypyruvate. O-Phospho-L-serine + 2-Oxoglutarate <=> 3-Phosphonooxypyruvate + L-Glutamate (R04173, EC 2.6.1.52). Catalysed by phosphoserine aminotransferase: ser-7 (NCU01429).
- 3-Phosphonooxypyruvate <=> 3-Phospho-D-glycerate. 3-Phospho-D-glycerate + NAD+ <=> 3-Phosphonooxypyruvate + NADH + H+ (R01513, EC 1.1.1.95). Catalysed by D-3-phosphoglycerate dehydrogenase / 2-oxoglutarate reductase: NCU01439.
- O-Phospho-L-serine => L-Cysteine. O-Phospho-L-serine + Hydrogen sulfide <=> L-Cysteine + Orthophosphate (R07274, EC 2.5.1.47). Catalysed by cysteine synthase: cys-12, cys-17.
- 1-Aminocyclopropane-1-carboxylate => 2-Oxobutanoate. 1-Aminocyclopropane-1-carboxylate + H2O <=> 2-Oxobutanoate + Ammonia (R00997, EC 3.5.99.7). Catalysed by 1-aminocyclopropane-1-carboxylate deaminase: NCU04657.
- L-Methionine S-oxide => L-Methionine. L-Methionine + Thioredoxin disulfide + H2O <=> L-Methionine S-oxide + Thioredoxin (R02025, EC 1.8.4.14). Catalysed by L-methionine (R)-S-oxide reductase: NCU01163.
- (2R)-3-Sulfolactate <=> 3-Sulfopyruvate. (2R)-3-Sulfolactate + NAD+ <=> 3-Sulfopyruvate + NADH + H+ (R07136, EC 1.1.1.37). Catalysed by malate dehydrogenase: tca-15 (NCU04899), tca-16 (NCU06211).

Other genes on the map
- NCU09116: aromatic aminotransferase Aro8 [K00838; EC 2.6.1.57, 2.6.1.39, 2.6.1.27, 2.6.1.5]

Modules complete in this genome
- Methionine degradation (M00035)
- Methionine salvage pathway (M00034)
- Cysteine biosynthesis, homocysteine + serine => cysteine (M00338)
- Methionine biosynthesis, aspartate => homoserine => methionine (M00017)
